One subsystem of EMBL GEMs Streptomyces thermovulgaris NRRL B 12375, a genome-scale metabolic model of Streptomyces thermovulgaris NRRL B 12375: 7 reactions and 3 genes.
The model file names no subsystems; reactions are grouped by the subsystem or pathway that their identifiers have in BiGG, VMH, KEGG or MetaCyc, so a group may be only a fragment of its pathway.

- Nicotinamide adenine dinucleotide + Benzyl alcohol ⇌ H+ + Nicotinamide adenine dinucleotide - reduced + Benzaldehyde in the cytosol. Benzyl alcohol dehydrogenase (EC 1.1.1.90), encoded by WP_079129906.1.
- H2O + Nicotinamide adenine dinucleotide + Benzaldehyde → 2 H+ + Nicotinamide adenine dinucleotide - reduced + Benzoate in the cytosol. Benzaldehyde dehydrogenase (EC 1.2.1.29), encoded by WP_067395490.1.
- ATP + Coenzyme A + 4 H+ + Benzoate → AMP + Diphosphate + Benzoyl-CoA in the cytosol. Benzoate CoA ligase (EC 6.2.1.25), encoded by WP_067398514.1.
- 4 H+ + Succinyl-CoA + Benzoate ⇌ Succinate + Benzoyl-CoA in the cytosol. Succinyl:benzoate CoA transferase, no gene assigned.
- 4-Hydroxybenzoate + Succinyl-CoA ⇌ Succinate + 4 hydroxybenoyl CoA in the cytosol. Succinyl:4-hydroxybenzoate CoA transferase, no gene assigned.
- H2O + Nicotinamide adenine dinucleotide + 4-Hydroxybenzaldehyde → 4-Hydroxybenzoate + 2 H+ + Nicotinamide adenine dinucleotide - reduced in the cytosol. VNDH 2 (EC 1.2.1.64), encoded by WP_067395490.1.
- 4-Hydroxybenzoate + ATP + Coenzyme A → AMP + Diphosphate + 4 hydroxybenoyl CoA in the cytosol. 4-hydroxybenzoate--coenzyme A ligase (EC 6.2.1.27), encoded by WP_067398514.1.

Genes: WP_067398514.1, WP_079129906.1, WP_067395490.1

Subsystem: Aromatic Compound degradation